A KEGG organism pathway
Organism: Pseudoalteromonas luteoviolacea (Prokaryotes > Bacteria > other Gammaproteobacteria > Pseudoalteromonas)
Projected from a reference pathway through KEGG orthologs, so not all of it need apply to this organism.

[Genes]
* rpoB (S4054249_19565): DNA-directed RNA polymerase subunit beta [K03043; EC 2.7.7.6]
* S4054249_19560: DNA-directed RNA polymerase subunit beta' [K03046; EC 2.7.7.6]
* S4054249_00990: DNA-directed RNA polymerase subunit alpha [K03040; EC 2.7.7.6]
* rpoZ (S4054249_03380): DNA-directed RNA polymerase subunit omega [K03060; EC 2.7.7.6]

Name of this pathway: RNA polymerase - Pseudoalteromonas luteoviolacea
KEGG pathway plz03020
Class: Genetic Information Processing > Transcription
